Pathway: Terpenoid backbone biosynthesis - Achromobacter xylosoxidans A8
KEGG pathway axy00900
Organism: Achromobacter xylosoxidans A8 (Prokaryotes > Bacteria > Betaproteobacteria > Achromobacter)
Genes are placed on KEGG's reference pathway by orthology. The organism may not use every step.
Class: Metabolism > Metabolism of terpenoids and polyketides

Terpenoids, also known as isoprenoids, are a large class of natural products consisting of isoprene (C5) units. There are two biosynthetic pathways, the mevalonate pathway and the non-mevalonate pathway or the MEP/DOXP pathway, for the terpenoid building blocks: isopentenyl diphosphate (IPP) and dimethylallyl diphosphate (DMAPP). The action of prenyltransferases then generates higher-order building blocks: geranyl diphosphate (GPP), farsenyl diphosphate (FPP), and geranylgeranyl diphosphate (GGPP), which are the precursors of monoterpenoids (C10), sesquiterpenoids (C15), and diterpenoids (C20), respectively. Condensation of these building blocks gives rise to the precursors of sterols (C30) and carotenoids (C40). The MEP/DOXP pathway is absent in higher animals and fungi, but in green plants the MEP/DOXP and mevalonate pathways co-exist in separate cellular compartments. The MEP/DOXP pathway, operating in the plastids, is responsible for the formation of essential oil monoterpenes and linalyl acetate, some sesquiterpenes, diterpenes, and carotenoids and phytol. The mevalonate pathway, operating in the cytosol, gives rise to triterpenes, sterols, and most sesquiterpenes.

C5 isoprenoid biosynthesis, non-mevalonate pathway (module M00096, partly present)
1) D-Glyceraldehyde 3-phosphate + Pyruvate <=> 1-Deoxy-D-xylulose 5-phosphate. Pyruvate + D-Glyceraldehyde 3-phosphate <=> 1-Deoxy-D-xylulose 5-phosphate + CO2 (R05636, EC 2.2.1.7). Catalysed by 1-deoxy-D-xylulose-5-phosphate synthase: dxs (AXYL_01834).
2) 1-Deoxy-D-xylulose 5-phosphate => 2-C-Methyl-D-erythritol 4-phosphate. 2-C-Methyl-D-erythritol 4-phosphate + NADP+ <=> 1-Deoxy-D-xylulose 5-phosphate + NADPH + H+ (R05688, EC 1.1.1.267). Catalysed by 1-deoxy-D-xylulose-5-phosphate reductoisomerase: dxr (AXYL_02807).
3) 2-C-Methyl-D-erythritol 4-phosphate => 4-(Cytidine 5'-diphospho)-2-C-methyl-D-erythritol. 2-C-Methyl-D-erythritol 4-phosphate + CTP <=> 4-(Cytidine 5'-diphospho)-2-C-methyl-D-erythritol + Diphosphate (R05633, EC 2.7.7.60). Catalysed by 2-C-methyl-D-erythritol 4-phosphate cytidylyltransferase: ispD (AXYL_01476).
4) 4-(Cytidine 5'-diphospho)-2-C-methyl-D-erythritol => 2-Phospho-4-(cytidine 5'-diphospho)-2-C-methyl-D-erythritol. 4-(Cytidine 5'-diphospho)-2-C-methyl-D-erythritol + ATP <=> 2-Phospho-4-(cytidine 5'-diphospho)-2-C-methyl-D-erythritol + ADP (R05634, EC 2.7.1.148). Catalysed by 4-diphosphocytidyl-2-C-methyl-D-erythritol kinase: ispE (AXYL_05589).
5) 2-Phospho-4-(cytidine 5'-diphospho)-2-C-methyl-D-erythritol => 2-C-Methyl-D-erythritol 2,4-cyclodiphosphate. 2-Phospho-4-(cytidine 5'-diphospho)-2-C-methyl-D-erythritol <=> 2-C-Methyl-D-erythritol 2,4-cyclodiphosphate + CMP (R05637, EC 4.6.1.12). Catalysed by 2-C-methyl-D-erythritol 2,4-cyclodiphosphate synthase: ispF (AXYL_01477).
6) 2-C-Methyl-D-erythritol 2,4-cyclodiphosphate => 1-Hydroxy-2-methyl-2-butenyl 4-diphosphate. 2-C-Methyl-D-erythritol 2,4-cyclodiphosphate + 2 Reduced ferredoxin <=> 1-Hydroxy-2-methyl-2-butenyl 4-diphosphate + H2O + 2 Oxidized ferredoxin (R08689, EC 1.17.7.1). Catalysed by (E)-4-hydroxy-3-methylbut-2-enyl-diphosphate synthase: ispG (AXYL_02173). Alternatively: 1-Hydroxy-2-methyl-2-butenyl 4-diphosphate + H2O + Oxidized flavodoxin <=> 2-C-Methyl-D-erythritol 2,4-cyclodiphosphate + Reduced flavodoxin (R10859, EC 1.17.7.3). Catalysed by (E)-4-hydroxy-3-methylbut-2-enyl-diphosphate synthase: ispG.
7) 1-Hydroxy-2-methyl-2-butenyl 4-diphosphate => Isopentenyl diphosphate. 1-Hydroxy-2-methyl-2-butenyl 4-diphosphate + 2 Reduced ferredoxin + 2 H+ <=> Isopentenyl diphosphate + 2 Oxidized ferredoxin + H2O (R05884, EC 1.17.7.4). Catalysed by 4-hydroxy-3-methylbut-2-en-1-yl diphosphate reductase: ispH (AXYL_01778).
8) Isopentenyl diphosphate <=> Dimethylallyl diphosphate. Reaction R01123. No gene is listed for this step.

C10-C20 isoprenoid biosynthesis, bacteria (module M00364, partly present)
1) Dimethylallyl diphosphate + Isopentenyl diphosphate => Geranyl diphosphate. Dimethylallyl diphosphate + Isopentenyl diphosphate <=> Diphosphate + Geranyl diphosphate (R01658, EC 2.5.1.1). Catalysed by farnesyl diphosphate synthase: ispA (AXYL_01833).
2) Geranyl diphosphate + Isopentenyl diphosphate => trans,trans-Farnesyl diphosphate. Geranyl diphosphate + Isopentenyl diphosphate <=> Diphosphate + trans,trans-Farnesyl diphosphate (R02003, EC 2.5.1.10). Catalysed by farnesyl diphosphate synthase: ispA.
3) trans,trans-Farnesyl diphosphate + Isopentenyl diphosphate => Geranylgeranyl diphosphate. Reaction R02061. No gene is listed for this step.

Further reactions
* Acetyl-CoA <=> Acetoacetyl-CoA. 2 Acetyl-CoA <=> CoA + Acetoacetyl-CoA (R00238, EC 2.3.1.9). Catalysed by acetyl-CoA C-acetyltransferase: AXYL_00113, atoB2 (AXYL_04415), AXYL_04497, AXYL_04766, atoB3 (AXYL_04779), atoB4 (AXYL_04933), AXYL_05396, AXYL_06721.
* trans-Anhydromevalonate 5-phosphate => Isopentenyl phosphate. trans-Anhydromevalonate 5-phosphate <=> Isopentenyl phosphate + CO2 (R12895, EC 4.1.1.126). Catalysed by flavin prenyltransferase: ubiD2 (AXYL_05957).
* 1-Hydroxy-2-methyl-2-butenyl 4-diphosphate => Dimethylallyl diphosphate. Dimethylallyl diphosphate + 2 Oxidized ferredoxin + H2O <=> 1-Hydroxy-2-methyl-2-butenyl 4-diphosphate + 2 Reduced ferredoxin + 2 H+ (R08210, EC 1.17.7.4). Catalysed by 4-hydroxy-3-methylbut-2-en-1-yl diphosphate reductase: ispH.
* trans,trans-Farnesyl diphosphate => di-trans,poly-cis-Undecaprenyl diphosphate. trans,trans-Farnesyl diphosphate + 8 Isopentenyl diphosphate <=> di-trans,poly-cis-Undecaprenyl diphosphate + 8 Diphosphate (R06447, EC 2.5.1.31). Catalysed by undecaprenyl diphosphate synthase: uppS (AXYL_02805).
* trans,trans-Farnesyl diphosphate => all-trans-Octaprenyl diphosphate. trans,trans-Farnesyl diphosphate + 5 Isopentenyl diphosphate <=> all-trans-Octaprenyl diphosphate + 5 Diphosphate (R09248, EC 2.5.1.90). Catalysed by octaprenyl-diphosphate synthase: AXYL_06049.
* S-Farnesyl protein => Protein C-terminal S-farnesyl-L-cysteine. S-Farnesyl protein + H2O <=> Protein C-terminal S-farnesyl-L-cysteine + Peptide (R09845, EC 3.4.24.84). Catalysed by STE24 endopeptidase: AXYL_01754.
